Organism: Caballeronia zhejiangensis. Proteins placed by automatic annotation (unreviewed entries).

Sub-pathway: phosphatidate from CDP-diacylglycerol
Step 1 of 1: CDP-diacylglycerol diphosphatase (EC 3.6.1.26). Genes: BG60_36655 (A0A656QJE4)
  a CDP-1,2-diacyl-sn-glycerol + H2O = a 1,2-diacyl-sn-glycero-3-phosphate + CMP + 2 H(+) [RHEA:15221]

Pathway: CDP-diacylglycerol degradation (phospholipid metabolism) in Caballeronia zhejiangensis.
